MapMan bin: External stimuli response > light > red/far red light > phytochrome-mediated agravitropism > regulator (GIL1)
Species: Lactuca sativa
Database: MapMan bin assignment (PLAZA 5.0)
Identifier: 26.1.1.8.1
Parent bin: External stimuli response > light > red/far red light > phytochrome-mediated agravitropism

Genes assigned to this bin (2):
- Lsat_1_v5_gn_8_72140
- Lsat_1_v5_gn_5_171020
